One subsystem of EMBL GEMs Thioclava nitratireducens 25B10 4, a genome-scale metabolic model of Thioclava nitratireducens 25B10 4: 3 reactions and 2 genes.
The model file names no subsystems; reactions are grouped by the subsystem or pathway that their identifiers have in BiGG, VMH, KEGG or MetaCyc, so a group may be only a fragment of its pathway.

1. Decaprenyl synthase, EC 2.5.1.91
   Farnesyl diphosphate + 7 Isopentenyl diphosphate => 7 Diphosphate + All trans Decaprenyl diphosphate  (cytosol)
   Genes: WP_088718561.1

2. Undecaprenyl-diphosphate synthase
   Isopentenyl diphosphate + All trans Decaprenyl diphosphate => Diphosphate + Undecaprenyl diphosphate  (cytosol)
   Genes: WP_088718561.1

3. 2C-methyl-D-erythritol 2,4 cyclodiphosphate dehydratase
   2-C-methyl-D-erythritol 2,4-cyclodiphosphate + H+ => 1-hydroxy-2-methyl-2-(E)-butenyl 4-diphosphate + H2O  (cytosol)
   Genes: WP_075775085.1

Subsystem: Polyprenyl Metabolism